# Teichoic acid biosynthesis - Sphingobium wenxiniae
KEGG pathway sbd00552
Organism: Sphingobium wenxiniae (Prokaryotes > Bacteria > Alphaproteobacteria > Sphingobium)
The steps and any description are KEGG's general ones. This genome's genes are matched to them by orthology.
Class: Metabolism > Glycan biosynthesis and metabolism

Teichoic acids (TAs) are a class of cell surface glycopolymers found in the cell wall of Gram-positive bacteria. They are anionic polymers consisting of glycerol phosphate (GroP) or ribitol phosphate (RboP) repeat units linked by phosphodiester bonds. There are two types of teichoic acids: wall teichoic acid (WTA), which is attached to peptidoglycan by a disaccharide linkage unit, and lipoteichoic acid (LTA), which is attached to the plasma membrane by the Glc-DAG anchor. The repat units of both WTA and LTA may further be modified by glycosyl residues and/or D-alanine esters, generating structural variations.

Reactions:
- di-trans,poly-cis-Undecaprenyl diphosphate => di-trans,poly-cis-Undecaprenyl phosphate. di-trans,poly-cis-Undecaprenyl diphosphate + H2O <=> di-trans,poly-cis-Undecaprenyl phosphate + Orthophosphate (R05627, EC 3.6.1.27). Catalysed by undecaprenyl-diphosphatase: ATN00_01665.
- N-Acetyl-alpha-D-glucosaminyl-diphospho-ditrans,octacis-undecaprenol + UDP-N-acetyl-D-mannosamine => N-Acetyl-beta-D-mannosaminyl-(1->4)-N-acetyl-alpha-D-glucosaminyl-diphospho-ditrans,octacis-undecaprenol. UDP-N-acetyl-D-mannosamine + N-Acetyl-alpha-D-glucosaminyl-diphospho-ditrans,octacis-undecaprenol <=> N-Acetyl-beta-D-mannosaminyl-(1->4)-N-acetyl-alpha-D-glucosaminyl-diphospho-ditrans,octacis-undecaprenol + UDP (R06129, EC 2.4.1.187). Catalysed by N-acetylglucosaminyldiphosphoundecaprenol N-acetyl-beta-D-mannosaminyltransferase: ATN00_15720.
